Reactions with no subsystem in unclassified Clostridiales 2 (metagenomic species pangenome msp_1858) (part 1 of 2)
Subsystem of Gut microbiome atlas model msp_1858, a genome-scale metabolic model of unclassified Clostridiales 2 (metagenomic species pangenome msp_1858). It holds 320 reactions.

reaction | equation | compartment | EC | gene rule | PMID
rxn00106: Triphosphate phosphohydrolase | Phosphate + PPi → H2O + Triphosphate | cytosol | 3.6.1.25, 3.6.1.1 | - | -
rxn00104: ATP:polyphosphate phosphotransferase | ADP + H+ + Triphosphate → ATP + PPi | cytosol | 2.7.4.1 | - | -
rxn10052: adenylate kinase (Inorganic triphosphate) | AMP + H+ + Triphosphate ⇌ ADP + PPi | cytosol | 2.7.4.3 | - | -
rxn00137: Adenosine 3',5'-bisphosphate 3'(2')-phosphohydrolase | H2O + Adenosine 3-5-bisphosphate → Phosphate + AMP + H+ | cytosol | 3.1.3.7 | - | -
rxn00547: ATP:D-fructose 6-phosphotransferase | ATP + D-Fructose → ADP + D-fructose-6-phosphate | cytosol | 2.7.1.1, 2.7.1.4 | - | -
rxn00551: Pyrophosphate:D-fructose-6-phosphate 1-phosphotransferase | PPi + D-fructose-6-phosphate → Phosphate + H+ + D-fructose-1,6-bisphosphate | cytosol | 2.7.1.90 | - | -
rxn00554: CTP:D-fructose-6-phosphate 1-phosphotransferase | CTP + D-fructose-6-phosphate → CDP + D-fructose-1,6-bisphosphate | cytosol | 2.7.1.11 | - | -
rxn00411: CTP:pyruvate O2-phosphotransferase | Phosphoenolpyruvate + CDP → Pyruvate + CTP | cytosol | 2.7.1.40 | - | -
rxn00950: Cystathionine L-homocysteine-lyase (deaminating) | H2O + Cystathionine ⇌ NH3 + Pyruvate + Homocysteine | cytosol | 4.4.1.8 | - | -
rxn02185: 2-Acetolactate pyruvate-lyase (carboxylating) | TPP + ALCTT ⇌ Pyruvate + 2-Hydroxyethyl-ThPP | cytosol | 2.2.1.6 | - | -
rxn05938 | CoA + Pyruvate + Oxidizedferredoxin → CO2 + Acetyl-CoA + H+ + Reducedferredoxin | cytosol | 1.2.7.1 | - | -
rxn01133: Acetyl-CoA:maltose O-acetyltransferase | Acetyl-CoA + Maltose → CoA + Acetyl-maltose | cytosol | 2.3.1.79 | - | -
rxn06673: Acetyl-CoA:carbon-dioxide ligase (ADP-forming) | Acetyl-CoA + Carboxybiotin-carboxyl-carrier protein → Malonyl-CoA + Holo-[carboxylase] | cytosol | 6.4.1.2 | - | -
Biomass_Bacteria | 54.613 H2O + 59.98 ATP + 0.001787 NAD + 4.5e-05 NADH + 0.000335 NADPH + 0.000112 NADP + 0.000168 CoA + 0.01128 NH3 + 0.000223 FAD + 0.000223 Pyridoxal phosphate + 0.000223 S-Adenosyl-L-methionine + 0.000279 Acetyl-CoA + 0.2557 L-Glutamate + 0.000223 Heme + 0.003008 Mn2+ + 0.5953 Glycine + 0.003008 Zn2+ + 0.4991 L-Alanine + 0.2091 GTP + 0.3334 L-Lysine + 0.2342 L-Aspartate + 0.000223 GSH + 0.00376 Sulfate + 0.2874 L-Arginine + 0.1298 CTP + 0.2557 L-Glutamine + 0.2097 L-Serine + 0.000223 TPP + 0.003008 Cu2+ + 0.1493 L-Methionine + 0.1401 UTP + 0.004512 Ca2+ + 0.05523 L-Tryptophan + 0.18 L-Phenylalanine + 0.134 L-Tyrosine + 3.1e-05 Malonyl-CoA + 9.8e-05 Succinyl-CoA + 0.08899 L-Cysteine + 0.000223 Tetrahydrofolate + 0.004512 Cl- + 0.4378 L-Leucine + 0.02481 dATP + 0.03327 Putrescine + 0.0921 L-Histidine + 0.000223 5-10-Methylenetetrahydrofolate + 0.2148 L-Proline + 0.2342 L-Asparagine + 0.003008 Co2+ + 0.4119 L-Valine + 0.2465 L-Threonine + 0.000223 10-Formyltetrahydrofolate + 0.000223 Chorismate + 0.000223 Riboflavin + 0.02561 dGTP + 0.007519 Mg + 0.006744 Spermidine + 0.2823 L-Isoleucine + 0.000223 5-Methyltetrahydrofolate + 0.02561 dCTP + 0.02481 TTP + 0.000223 Siroheme + 5.5e-05 Bactoprenyl diphosphate + 0.006767 Fe2+ + 0.006767 fe3 + 0.001345 two linked disacharide tripeptide murein units (uncrosslinked, middle of chain) + 0.000605 two disacharide linked murein units, tripeptide crosslinked tetrapeptide (A2pm->D-ala) (middle of chain) + 0.005381 two linked disacharide tetrapeptide murein units (uncrosslinked, middle of chain) + 0.005448 two disacharide linked murein units, tetrapeptide corsslinked tetrapeptide (A2pm->D-ala) (middle of chain) + 0.000673 three disacharide linked murein units (tetrapeptide crosslinked tetrapeptide (A2pm->D-ala) & tetrapeptide corsslinked tetrapeptide (A2pm->D-ala)) (middle of chain) → 59.81 ADP + 58.8062 Phosphate + 0.7498 PPi + 59.81 H+ + Biomass | cytosol | - | - | -
rxn06672: biotin-carboxyl-carrier-protein:carbon-dioxide ligase (ADP-forming) | ATP + H2CO3 + Holo-[carboxylase] ⇌ ADP + Phosphate + H+ + Carboxybiotin-carboxyl-carrier protein | cytosol | 6.3.4.14 | - | -
rxn08607: D-glucose O-acetyltransferase | Acetyl-CoA + D-Glucose → CoA + 6-Acetyl-D-glucose | cytosol | 2.3.1.79 | - | -
rxn11984: Acetyl-CoA:histone acetyltransferase | Acetyl-CoA + Histone-L-lysine → CoA + Acetylhistone | cytosol | 2.3.1.48 | - | -
rxn05939: 2-oxoglutarate synthase (rev) | CO2 + H+ + Succinyl-CoA + Reducedferredoxin ⇌ CoA + 2-Oxoglutarate + Oxidizedferredoxin | cytosol | 1.2.7.3 | - | -
rxn11943: D-Lysine:2-oxoglutarate aminotransferase | 2-Oxoglutarate + D-Lysine ⇌ L-Glutamate + 2-Oxo-6-aminocaproate | cytosol | 2.6.1.21 | - | -
rxn05940: 2-oxobutanoate:ferredoxin 2-oxidoreductase (CoA-propionylating) | CoA + 2-Oxobutyrate + Oxidizedferredoxin ⇌ CO2 + H+ + Propionyl-CoA + Reducedferredoxin | cytosol | 1.2.7.1, 1.2.7.2 | - | -
rxn10951: PDH2 | CoA + Pyruvate + FMN + H+ → CO2 + Acetyl-CoA + FMNH2 | cytosol | 1.2.7.1 | - | -
rxn11007: TMDSf | 5-10-Methylenetetrahydrofolate + dUMP + FMNH2 ⇌ FMN + Tetrahydrofolate + dTMP | cytosol | 2.1.1.45 | - | -
rxn00685: 5,6,7,8-Tetrahydrofolate:NAD+ oxidoreductase | NAD + Tetrahydrofolate → NADH + 3 H+ + Folate | cytosol | 1.5.1.3 | - | -
rxn00687: 5,6,7,8-Tetrahydrofolate:NADP+ oxidoreductase | NADP + Tetrahydrofolate → NADPH + 3 H+ + Folate | cytosol | 1.5.1.3 | - | -
rxn09498: glycine-cleavage system (lipoamide) irreversible, mitochondrial | Tetrahydrofolate + S-aminomethyldihydrolipoamide ⇌ NH3 + 5-10-Methylenetetrahydrofolate + Dihydrolipoamide | cytosol | 2.1.2.10 | - | -
rxn06459: 5,10-Methylenetetrahydrofolate:tRNA-UpsiC | 5-10-Methylenetetrahydrofolate + FADH2 + tRNA UpsiC → FAD + Tetrahydrofolate + tRNA TpsiC | cytosol | 2.1.1.74 | - | -
rxn01241: Dihydrolipoamide:NAD+ oxidoreductase | NAD + Dihydrolipoamide ⇌ NADH + H+ + Lipoamide | cytosol | 1.8.1.4 | - | -
rxn13147: Hypothetical enzyme | H2O + Pyruvate + Glyceraldehyde3-phosphate → Phosphate + CO2 + 1-Deoxy-D-xylulose | cytosol | - | - | -
rxn10816: thiazole synthesis from xylulose | L-Tyrosine + L-Cysteine + 1-Deoxy-D-xylulose → H2O + CO2 + NH3 + Pyruvate + 2 H+ + 4-Methyl-5--2-hydroxyethyl-thiazole + 4-Hydroxy-benzylalcohol | cytosol | - | - | -
rxn90004 | Pyruvate + dCTP ⇌ Phosphoenolpyruvate + dCDP | cytosol | 2.7.1.40 | - | -
rxn00460: UTP:pyruvate O2-phosphotransferase | UDP + Phosphoenolpyruvate → Pyruvate + UTP | cytosol | 2.7.1.40 | - | -
rxn90005 | Pyruvate + TTP ⇌ Phosphoenolpyruvate + dTDP | cytosol | 2.7.1.40 | - | -
rxn00517: ITP:pyruvate O2-phosphotransferase | Phosphoenolpyruvate + IDP → Pyruvate + ITP | cytosol | 2.7.1.40 | - | -
rxn00557: ITP:D-fructose-6-phosphate 1-phosphotransferase | ITP + D-fructose-6-phosphate → IDP + D-fructose-1,6-bisphosphate | cytosol | 2.7.1.11 | - | -
rxn08067: adentylate kinase (ITP) | AMP + ITP ⇌ ADP + IDP | cytosol | 2.7.4.3 | - | -
rxn01348: ITP:Sedoheptulose 7-phosphate 1-phosphotransferase | ITP + Sedoheptulose7-phosphate → IDP + Sedoheptulose 1,7-bisphosphate | cytosol | 2.7.1.11 | - | -
rxn00556: UTP:D-fructose-6-phosphate 1-phosphotransferase | UTP + D-fructose-6-phosphate → UDP + D-fructose-1,6-bisphosphate | cytosol | 2.7.1.11 | - | -
rxn01347: UTP:Sedoheptulose 7-phosphate 1-phosphotransferase | UTP + Sedoheptulose7-phosphate → UDP + Sedoheptulose 1,7-bisphosphate | cytosol | 2.7.1.11 | - | -
rxn09486: UDP-N-acetylglucosamine diphosphorylase | UTP + N-Acetyl-D-glucosamine1-phosphate ⇌ PPi + UDP-N-acetyl-D-galactosamine | cytosol | 2.7.7.23 | - | -
rxn09340: UDP-N-acetyl-D-galactosamine pyrophosphohydrolase (periplasm) | H2O + UDP-N-acetyl-D-galactosamine → UMP + N-Acetyl-D-galactosamine 1-phosphate | cytosol | 3.6.1.45 | - | -
rxn03902: UDPMurAc(oyl-L-Ala-D-gamma-Glu-L-Lys-D-Ala-D-Ala):undecaprenyl- | Undecaprenylphosphate + UDP-N-acetylmuramoyl-L-alanyl-D-glutamyl-L-lysyl-D-alanyl-D-alanine ⇌ UMP + N-acetylmuramoyl-L-alanyl-D-glutamyl-L-lysyl-D-alanyl-D-alanine-diphosphoundecaprenol | cytosol | 2.7.8.13 | - | -
rxn03405: UDP-N-acetylglucosamine-N-acetylmuramyl-(pentapeptide)pyrophosphoryl-undecaprenol N-acetylglucosamine transferase | UDP-N-acetylglucosamine + N-acetylmuramoyl-L-alanyl-D-glutamyl-L-lysyl-D-alanyl-D-alanine-diphosphoundecaprenol ⇌ UDP + Undecaprenyl-diphospho-N-acetylmuramoyl-(N-acetylglucosamine)-L-alanyl-D-glutamyl-L-lysyl-D-alanyl-D-alanine | cytosol | 2.4.1.227 | - | -
rxn12239: 4-hydroxy-benzyl-alcohol dehydrogenase | NAD + 4-Hydroxy-benzylalcohol ⇌ NADH + H+ + p-Hydroxybenzaldehyde | cytosol | - | - | -
rxn03194: (S)-2-Aceto-2-hydroxybutanoate pyruvate-lyase (carboxylating) | 2-Oxobutyrate + 2-Hydroxyethyl-ThPP → TPP + 2-Aceto-2-hydroxybutanoate | cytosol | 2.2.1.6 | - | -
rxn04676: D-xylulose-5-phosphate:thiamin diphosphate | TPP + D-Xylulose5-phosphate ⇌ Glyceraldehyde3-phosphate + 2-(1,2-Dihydroxyethyl)-TPP | cytosol | 2.2.1.1, 2.2.1.3 | - | -
rxn04678: D-Sedoheptulose-7-phosphate:thiamin diphosphate | TPP + Sedoheptulose7-phosphate ⇌ ribose-5-phosphate + 2-(1,2-Dihydroxyethyl)-TPP | cytosol | 2.2.1.1 | - | -
rxn01346: CTP:Sedoheptulose 7-phosphate 1-phosphotransferase | CTP + Sedoheptulose7-phosphate → CDP + Sedoheptulose 1,7-bisphosphate | cytosol | 2.7.1.11 | - | -
rxn08306: CDP-diacylglycerol synthetase (n-C12:0) | CTP + 1,2-didodecanoyl-sn-glycerol 3-phosphate ⇌ PPi + CDP-1,2-didodecanoylglycerol | cytosol | 2.7.7.41 | - | -
rxn08307: CDP-diacylglycerol synthetase (n-C14:0) | CTP + 1,2-ditetradecanoyl-sn-glycerol 3-phosphate ⇌ PPi + CDP-1,2-ditetradecanoylglycerol | cytosol | 2.7.7.41 | - | -
rxn08308: CDP-diacylglycerol synthetase (n-C14:1) | CTP + 1,2-ditetradec-7-enoyl-sn-glycerol 3-phosphate ⇌ PPi + CDP-1,2-ditetradec-7-enoylglycerol | cytosol | 2.7.7.41 | - | -
rxn08309: CDP-diacylglycerol synthetase (n-C16:0) | CTP + 1,2-dihexadecanoyl-sn-glycerol 3-phosphate ⇌ PPi + CDP-1,2-dihexadecanoylglycerol | cytosol | 2.7.7.41 | - | -
rxn08310: CDP-diacylglycerol synthetase (n-C16:1) | CTP + 1,2-dihexadec-9-enoyl-sn-glycerol 3-phosphate ⇌ PPi + CDP-1,2-dihexadec-9-enoylglycerol | cytosol | 2.7.7.41 | - | -
rxn08311: CDP-diacylglycerol synthetase (n-C18:0) | CTP + 1,2-dioctadecanoyl-sn-glycerol 3-phosphate ⇌ PPi + CDP-1,2-dioctadecanoylglycerol | cytosol | 2.7.7.41 | - | -
rxn08312: CDP-diacylglycerol synthetase (n-C18:1) | CTP + 1,2-dioctadec-11-enoyl-sn-glycerol 3-phosphate ⇌ PPi + CDP-1,2-dioctadec-11-enoylglycerol | cytosol | 2.7.7.41 | - | -
rxn09237: ribonucleoside-triphosphate reductase (CTP) (flavodoxin) | CTP + flavodoxin (reduced) ⇌ H2O + dCTP + flavodoxin (oxidized) | cytosol | - | - | -
rxn08519: flavodoxin reductase (NADPH) | NADPH + H+ + flavodoxin (oxidized) ⇌ NADP + flavodoxin (reduced) | cytosol | 1.18.1.2 | - | -
rxn09235: ribonucleoside-triphosphate reductase (ATP) (flavodoxin) | ATP + flavodoxin (reduced) ⇌ H2O + dATP + flavodoxin (oxidized) | cytosol | - | - | -
rxn90003 | H+ + dATP + 3-Phosphoglycerate ⇌ dADP + 1,3-Bisphospho-D-glycerate | cytosol | 2.7.2.3 | - | -
rxn90002 | H+ + 3-Phosphoglycerate + dGTP ⇌ 1,3-Bisphospho-D-glycerate + dGDP | cytosol | 2.7.2.3 | - | -
rxn09616: mevalonate kinase (ctp) | CTP + Mevalonic acid → CDP + 5-phosphomevalonate | cytosol | 2.7.1.36 | - | -
rxn10003: phosphopantothenate-cysteine ligase | CTP + L-Cysteine + 4-phosphopantothenate → Phosphate + H+ + CDP + (R)-4'-Phosphopantothenoyl-L-cysteine | cytosol | 6.3.2.5 | - | -
rxn10220: isoheptadecanoyl-phosphatidate cytidylyltransferase | CTP + 1,2-diisoheptadecanoyl-sn-glycerol 3-phosphate ⇌ PPi + CDP-1,2-diisoheptadecanoylglycerol | cytosol | 2.7.7.41 | - | -
rxn10221: anteisoheptadecanoyl-phosphatidate cytidylyltransferase | CTP + 1,2-dianteisoheptadecanoyl-sn-glycerol 3-phosphate ⇌ PPi + CDP-1,2-dianteisoheptadecanoylglycerol | cytosol | 2.7.7.41 | - | -
rxn10222: isotetradecanoyl-phosphatidate cytidylyltransferase | CTP + 1,2-diisotetradecanoyl-sn-glycerol 3-phosphate ⇌ PPi + CDP-1,2-diisotetradecanoylglycerol | cytosol | 2.7.7.41 | - | -
rxn10223: isopentadecanoyl-phosphatidate cytidylyltransferase | CTP + 1,2-diisopentadecanoyl-sn-glycerol 3-phosphate ⇌ PPi + CDP-1,2-diisopentadecanoylglycerol | cytosol | 2.7.7.41 | - | -
rxn10224: anteisopentadecanoyl-phosphatidate cytidylyltransferase | CTP + 1,2-dianteisopentadecanoyl-sn-glycerol 3-phosphate ⇌ PPi + CDP-1,2-dianteisopentadecanoylglycerol | cytosol | 2.7.7.41 | - | -
rxn10225: isohexadecanoyl-phosphatidate cytidylyltransferase | CTP + 1,2-diisohexadecanoyl-sn-glycerol 3-phosphate ⇌ PPi + CDP-1,2-diisohexadecanoylglycerol | cytosol | 2.7.7.41 | - | -
rxn00558: D-Glucose-6-phosphate ketol-isomerase | D-glucose-6-phosphate ⇌ D-fructose-6-phosphate | cytosol | 5.3.1.9 | - | -
rxn00559: D-Mannose-6-phosphate ketol-isomerase | D-mannose-6-phosphate ⇌ D-fructose-6-phosphate | cytosol | 5.3.1.8 | - | -
rxn00608: 6-Phospho-beta-D-glucosyl-(1,4)-D-gluxose glucohydrolase | H2O + cellobiose 6-phoshate → D-Glucose + D-glucose-6-phosphate | cytosol | 3.2.1.86 | - | -
rxn08129: Amylomaltase (maltohexaose) | Maltose + Maltohexaose ⇌ D-Glucose + Maltoheptaose | cytosol | 2.4.1.25 | - | -
rxn09502: Glucokinase | ATP + D-Glucose → ADP + beta-D-Glucose 6-phosphate | cytosol | 2.7.1.2 | - | -
rxn09978: beta-glucosidase (methyl-alpha-D-glucoside) | H2O + alpha-Methyl-D-glucoside ⇌ D-Glucose + Methanol | cytosol | 3.2.1.21 | - | -
rxn09979: beta-glucosidase | H2O + beta-Methylglucoside ⇌ D-Glucose + Methanol | cytosol | 3.2.1.21 | - | -
rxn06196: Protein-L-glutamate-O4-methyl-ester acylhydrolase | H2O + Protein glutamate methyl ester ⇌ H+ + Methanol + Protein glutamate | cytosol | 3.1.1.61 | - | -
rxn06195: S-Adenosyl-L-methionine:protein-L-glutamate O-methyltransferase | S-Adenosyl-L-methionine + Protein glutamate → S-Adenosyl-homocysteine + Protein glutamate methyl ester | cytosol | 2.1.1.80 | - | -
rxn02776: S-Adenosyl-L-methionine:uroporphyrin-III C-methyltransferase | 2 S-Adenosyl-L-methionine + 2 H+ + Uroporphyrin III ⇌ 2 S-Adenosyl-homocysteine + Sirohydrochlorin | cytosol | 2.1.1.107 | - | -
rxn09557: uroporphyrinogen methyltransferase | 2 S-Adenosyl-L-methionine + UroporphyrinogenIII ⇌ 2 S-Adenosyl-homocysteine + 4 H+ + Sirohydrochlorin | cytosol | 2.1.1.107 | - | -
rxn12221: sirohydrochlorin ferrochelatase | Fe2+ + Sirohydrochlorin ⇌ 2 H+ + Siroheme | cytosol | - | - | -
rxn00622: Glycerophosphodiester glycerophosphohydrolase | H2O + Glycerophosphodiester → Alcohol + Glycerol-3-phosphate | cytosol | 3.1.4.46 | - | -
rxn12013: thiol-containing-reductant:hydroperoxide oxidoreductase | H2O + Alcohol + R-S-S-R → 2 RSH + ROOH | cytosol | 1.11.1.15 | - | -
rxn07199: thiol-containing-reductant:hydroperoxide oxidoreductase | 2 RSH + ROOH ⇌ H2O + ROH + R-S-S-R | cytosol | 1.11.1.15 | - | -
rxn05269: G3POA_BS | Glycerol-3-phosphate + 0.1 Palmitoyl-CoA + 0.03 strcoa + 0.03 Myristoyl-CoA + 0.07 fa11coa + 0.17 fa12coa + 0.01 fa1coa + 0.2 fa3coa + 0.34 fa4coa + 0.05 fa6coa ⇌ CoA + 0.01 1ag3p_BS | cytosol | 2.3.1.15 | - | -
rxn10410: glycerol-3-phosphate O-acyltransferase | Glycerol-3-phosphate + 0.1 Palmitoyl-CoA + 0.03 strcoa + 0.03 Myristoyl-CoA + 0.07 Iso-C17:0 CoA + 0.17 Anteiso-C17:0 CoA + 0.01 Iso-C14:0 CoA + 0.2 Iso-C15:0 CoA + 0.34 Anteiso-C15:0 CoA + 0.05 Iso-C16:0 CoA ⇌ CoA + 0.01 1ag3p_BS | cytosol | 2.3.1.15 | - | -
rxn08546: glycerol-3-phosphate acyltransferase (C12:0) | Glycerol-3-phosphate + Dodecanoyl-ACP → ACP + 1-dodecanoyl-sn-glycerol 3-phosphate | cytosol | 2.3.1.15 | - | -
rxn08548: glycerol-3-phosphate acyltransferase (C14:1) | Glycerol-3-phosphate + Tetradecenoyl-ACP ⇌ ACP + 1-tetradec-7-enoyl-sn-glycerol 3-phosphate | cytosol | 2.3.1.15 | - | -
rxn08552: glycerol-3-phosphate acyltransferase (C18:1) | Glycerol-3-phosphate + Octadecenoyl-ACP ⇌ ACP + 1-octadec-11-enoyl-sn-glycerol 3-phosphate | cytosol | 2.3.1.15 | - | -
rxn08802: Lysophospholipase L1 (2-acylglycerophosphotidate, n-C18:1) (periplasm) | H2O + 1-octadec-11-enoyl-sn-glycerol 3-phosphate → H+ + Glycerol-3-phosphate + octadecenoate | cytosol | 3.1.1.5 | - | -
rxn08547: glycerol-3-phosphate acyltransferase (C14:0) | Glycerol-3-phosphate + Myristoyl-ACP → ACP + 1-tetradecanoyl-sn-glycerol 3-phosphate | cytosol | 2.3.1.15 | - | -
rxn08797: Lysophospholipase L1 (2-acylglycerophosphotidate, n-C14:0) (periplasm) | H2O + 1-tetradecanoyl-sn-glycerol 3-phosphate → H+ + Glycerol-3-phosphate + Myristic acid | cytosol | 3.1.1.5 | - | -
rxn08549: glycerol-3-phosphate acyltransferase (C16:0) | Glycerol-3-phosphate + Palmitoyl-ACP → ACP + 1-hexadecanoyl-sn-glycerol 3-phosphate | cytosol | 2.3.1.15 | - | -
rxn08799: Lysophospholipase L1 (2-acylglycerophosphotidate, n-C16:0) (periplasm) | H2O + 1-hexadecanoyl-sn-glycerol 3-phosphate → H+ + Glycerol-3-phosphate + Palmitate | cytosol | 3.1.1.5 | - | -
rxn08550: glycerol-3-phosphate acyltransferase (C16:1) | Glycerol-3-phosphate + Hexadecenoyl-ACP → ACP + 1-hexadec-9-enoyl-sn-glycerol 3-phosphate | cytosol | 2.3.1.15 | - | -
rxn08800: Lysophospholipase L1 (2-acylglycerophosphotidate, n-C16:1) (periplasm) | H2O + 1-hexadec-9-enoyl-sn-glycerol 3-phosphate → H+ + Glycerol-3-phosphate + hexadecenoate | cytosol | 3.1.1.5 | - | -
rxn08551: glycerol-3-phosphate acyltransferase (C18:0) | Glycerol-3-phosphate + Octadecanoyl-ACP → ACP + 1-octadecanoyl-sn-glycerol 3-phosphate | cytosol | 2.3.1.15 | - | -
rxn08801: Lysophospholipase L1 (2-acylglycerophosphotidate, n-C18:0) (periplasm) | H2O + 1-octadecanoyl-sn-glycerol 3-phosphate → H+ + Glycerol-3-phosphate + ocdca | cytosol | 3.1.1.5 | - | -
rxn10202: palmitoyl-glycerol-3-phosphate O-acyltransferase | Glycerol-3-phosphate + Palmitoyl-CoA → CoA + 1-hexadecanoyl-sn-glycerol 3-phosphate | cytosol | 2.3.1.15 | - | -
rxn10203: myristoyl-glycerol-3-phosphate O-acyltransferase | Glycerol-3-phosphate + Myristoyl-CoA → CoA + 1-tetradecanoyl-sn-glycerol 3-phosphate | cytosol | 2.3.1.15 | - | -
rxn10205: isoheptadecanoyl-glycerol-3-phosphate O-acyltransferase | Glycerol-3-phosphate + fa11coa → CoA + 1-isoheptadecanoyl-sn-glycerol 3-phosphate | cytosol | 2.3.1.15 | - | -
rxn10206: anteisoheptadecanoyl-glycerol-3-phosphate O-acyltransferase | Glycerol-3-phosphate + fa12coa → CoA + 1-anteisoheptadecanoyl-sn-glycerol 3-phosphate | cytosol | 2.3.1.15 | - | -
rxn10207: isotetradecanoyl-glycerol-3-phosphate O-acyltransferase | Glycerol-3-phosphate + fa1coa → CoA + 1-isotetradecanoyl-sn-glycerol 3-phosphate | cytosol | 2.3.1.15 | - | -
rxn10208: isopentadecanoyl-glycerol-3-phosphate O-acyltransferase | Glycerol-3-phosphate + fa3coa → CoA + 1-isopentadecanoyl-sn-glycerol 3-phosphate | cytosol | 2.3.1.15 | - | -
rxn10209: anteisopentadecanoyl-glycerol-3-phosphate O-acyltransferase | Glycerol-3-phosphate + fa4coa → CoA + 1-anteisopentadecanoyl-sn-glycerol 3-phosphate | cytosol | 2.3.1.15 | - | -
rxn10210: isohexadecanoyl-glycerol-3-phosphate O-acyltransferase | Glycerol-3-phosphate + fa6coa → CoA + 1-isohexadecanoyl-sn-glycerol 3-phosphate | cytosol | 2.3.1.15 | - | -
rxn08454: fatty-acid-CoA ligase (octadecanoate transport via vectoral Co-A coupling) | ATP + CoA + H+ + ocdca → PPi + AMP + strcoa | cytosol | 6.2.1.3 | - | -
rxn08453: fatty-acid-CoA ligase (hexadecenoate transport via vectoral Co-A coupling) | ATP + CoA + H+ + hexadecenoate → PPi + AMP + Hexadecenoyl-CoA | cytosol | 6.2.1.3 | - | -
rxn08455: fatty-acid-CoA ligase (octadecenoate transport via vectoral Co-A coupling) | ATP + CoA + H+ + octadecenoate → PPi + AMP + Octadecenoyl-CoA | cytosol | 6.2.1.3 | - | -
rxn08798: Lysophospholipase L1 (2-acylglycerophosphotidate, n-C14:1) (periplasm) | H2O + 1-tetradec-7-enoyl-sn-glycerol 3-phosphate → H+ + Glycerol-3-phosphate + tetradecenoate | cytosol | 3.1.1.5 | - | -
rxn08451: fatty-acid-CoA ligase (tetradecenoate transport via vectoral Co-A coupling) | ATP + CoA + H+ + tetradecenoate → PPi + AMP + Tetradecenoyl-CoA | cytosol | 6.2.1.3 | - | -
rxn08796: Lysophospholipase L1 (2-acylglycerophosphotidate, n-C12:0) (periplasm) | H2O + 1-dodecanoyl-sn-glycerol 3-phosphate → H+ + Glycerol-3-phosphate + ddca | cytosol | 3.1.1.5 | - | -
rxn08449: fatty-acid-CoA ligase (dodecanoate transport via vectoral Co-A coupling) | ATP + CoA + H+ + ddca → PPi + AMP + Lauroyl-CoA | cytosol | 6.2.1.3 | - | -
rxn00796: Dethiobiotin:sulfur sulfurtransferase | 2 S + Dethiobiotin → BIOT + H2S | cytosol | 2.8.1.6 | - | -
rxn00889: sn-Glycero-3-phospho-1-inositol glycerophosphohydrolase | H2O + sn-glycero-3-Phospho-1-inositol → Glycerol-3-phosphate + L-Inositol | cytosol | 3.1.4.44, 3.1.4.46 | - | -
rxn00955: S-(5-deoxy-D-ribos-5-yl)-L-homocysteine homocysteine-lyase | H2O + S-Ribosylhomocysteine → D-Ribose + Homocysteine | cytosol | 4.4.1.21 | - | -
rxn01237: butanoate:NAD+ delta2-oxidoreductase | NADH + H+ + 2-Butenoate → NAD + Butyrate | cytosol | 1.3.1.31 | - | -
rxn01321: N-Acyl-O-acetylneuraminate O-acetylesterase | H2O + N-Acetyl-O-acetylneuraminate → Acetate + H+ + Neu5Ac | cytosol | 3.1.1.53 | - | -
rxn03382: O-Acetylhomoserine succinate-lyase (adding cysteine) | Selenocysteine + O-Acetylhomoserine ⇌ Acetate + H+ + Selenocystathionine | cytosol | 2.5.1.48 | - | -
rxn03374: Selenocystathionine Lysteine-lyase (deaminating) | H2O + Selenocystathionine ⇌ NH3 + 2-Oxobutyrate + Selenocysteine | cytosol | 4.4.1.1 | - | -
rxn01650: Pyrimidine-nucleoside:orthophosphate alpha-D-ribosyltransferase | Phosphate + N-D-Ribosylpyrimidine ⇌ Pyrimidine + Ribose 1-phosphate | cytosol | 2.4.2.2 | - | -
rxn01684: Purine nucleoside:orthophosphate ribosyltransferase | Phosphate + H+ + Nebularine ⇌ Purine + Ribose 1-phosphate | cytosol | 2.4.2.1 | - | -
rxn01741: Shikimate:NADP+ 5-oxidoreductase | NADPH + H+ + 5-Dehydroshikimate → NADP + Shikimate | cytosol | 1.1.1.25 | - | -
rxn01816: O-Succinyl-L-homoserine succinate-lyase (adding cysteine) | Succinate + Cystathionine ⇌ L-Cysteine + O-Succinyl-L-homoserine | cytosol | 2.5.1.48, 4.2.99.9 | - | -
rxn01982: 2-Acyl-sn-glycero-3-phosphocholine acylhydrolase | H2O + 3-Lysolecithin → Carboxylic acid + H+ + Glycerophosphocholine | cytosol | 3.1.1.5 | - | -
rxn02023: (R)-10-Hydroxystearate 10-hydro-lyase | H2O + Oleate → (R)-10-Hydroxystearate | cytosol | 4.2.1.53 | - | -
rxn02875: N-Acetylmuramoyl-Ala amidohydrolase | H2O + N-Acetylmuramoyl-Ala ⇌ L-Alanine + N-Acetyl-D-muramoate | cytosol | 3.5.1.28 | - | -
rxn14346: N-Acetylmuramoyl-Ala amidohydrolase | H2O + N-Acetylmuramoyl-Ala ⇌ L-Alanine + N-Acetylmuramate | cytosol | 3.5.1.28 | - | -
rxn02922: Trihexosylceramide N-acetylhexosaminohydrolase | H2O + Globoside → N-Acetyl-D-chondrosamine + Trihexosylceramide | cytosol | 3.2.1.52 | - | -
rxn03094: Glycodeoxycholate amidohydrolase | H2O + Glycodeoxycholate ⇌ Glycine + Deoxycholate | cytosol | 3.5.1.24 | - | -
rxn03095: Taurodeoxycholate amidohydrolase | H2O + Taurodeoxycholate ⇌ Taurine + Deoxycholate | cytosol | 3.5.1.24 | - | -
rxn03102: 1-(1-Alkenyl)-sn-glycero-3-phosphocholine acylhydrolase | H2O + 1-Alkenylglycerophosphocholine → H+ + Glycerophosphocholine + Alkenate | cytosol | 3.1.1.5 | - | -
rxn03264: ATP:L-methione S-adenosyltransferase | H2O + ATP + Selenomethionine ⇌ Phosphate + PPi + Se-Adenosylselenomethionine | cytosol | 2.5.1.6 | - | -
rxn03269: dTDP-6-deoxy-L-mannose:NADP+ 4-oxidoreductase | NADPH + H+ + GDP-4-oxo-L-rhamnose → NADP + GDP-L-rhamnose | cytosol | 1.1.1.133 | - | -
rxn03282 | NAD + 5beta-Cholestane-3alpha,7alpha,26-triol ⇌ NADH + H+ + 3alpha,7alpha-Dihydroxy-5beta-cholestan-26-al | cytosol | 1.1.1.1 | - | -
rxn03465: Acylneuraminyl hydrolase | H2O + GQ1 → Neu5Ac + GT1b | cytosol | 3.2.1.18 | - | -
rxn03467 | H2O + GT1b → Neu5Ac + GD1b | cytosol | 3.2.1.18 | - | -
rxn03548 | trans-3-Chloro-2-propene-1-ol → 2 H+ + 3-Chloroallyl aldehyde | cytosol | 1.1.1.1 | - | -
rxn03549 | cis-3-Chloro-2-propene-1-ol → 2 H+ + 3-Chloroallyl aldehyde | cytosol | 1.1.1.1 | - | -
rxn03891: trans-hexaprenyltranstransferase | Isopentenyldiphosphate + all-trans-Hexaprenyl diphosphate → PPi + all-trans-Heptaprenyl diphosphate | cytosol | 2.5.1.30 | - | -
rxn12008 | Isopentenyldiphosphate + all-trans-Heptaprenyl diphosphate → PPi + Farnesylfarnesylgeraniol | cytosol | 2.5.1.- | - | -
rxn05028: (E)-octaprenyl-diphosphate:isopentenyl-diphosphate | Isopentenyldiphosphate + Farnesylfarnesylgeraniol → PPi + Solanesyl diphosphate | cytosol | 2.5.1.11 | - | -
rxn14012: (E)-nonaprenyl-diphosphate:isopentenyl-diphosphatenonaprenyltranstransferase | Isopentenyldiphosphate + Solanesyl diphosphate → PPi + all trans Decaprenyl diphosphate | cytosol | 2.5.1.- | - | -
rxn05030: di-trans,poly-cis-decaprenyl-diphosphate:isopentenyl-diphosphate | Isopentenyldiphosphate + all trans Decaprenyl diphosphate → PPi + Bactoprenyl diphosphate | cytosol | 2.5.1.31 | - | -
rxn08958: murein polymerizing transglycosylase 2 (three linked units) | Undecaprenyl-diphospho-N-acetylmuramoyl--N-acetylglucosamine-L-ala-D-glu-meso-2-6-diaminopimeloyl-D-ala-D-ala + two linked disacharide pentapeptide murein units (uncrosslinked, middle of chain) ⇌ Bactoprenyl diphosphate + three linked disacharide pentapeptide murein units (uncrosslinked, middle of chain) | cytosol | - | - | -
rxn08889: murein crosslinking transpeptidase 1A:(A2pm->D-ala) (periplasm) | three linked disacharide pentapeptide murein units (uncrosslinked, middle of chain) ⇌ 2 D-Alanine + three disacharide linked murein units (pentapeptide crosslinked tetrapeptide (A2pm->D-ala) tetrapeptide corsslinked tetrapeptide (A2pm->D-ala)) (middle of chain) | cytosol | - | - | -
rxn08890: murein D,D-carboxypeptidase (murein5px4p) (periplasm) | H2O + two disacharide linked murein units, pentapeptide crosslinked tetrapeptide (A2pm->D-ala) (middle of chain) ⇌ D-Alanine + two disacharide linked murein units, tetrapeptide corsslinked tetrapeptide (A2pm->D-ala) (middle of chain) | cytosol | 3.4.16.4 | - | -
rxn08891: murein D,D-carboxypeptidase (murein5px4px4p) (periplasm) | H2O + three disacharide linked murein units (pentapeptide crosslinked tetrapeptide (A2pm->D-ala) tetrapeptide corsslinked tetrapeptide (A2pm->D-ala)) (middle of chain) ⇌ D-Alanine + three disacharide linked murein units (tetrapeptide crosslinked tetrapeptide (A2pm->D-ala) & tetrapeptide corsslinked tetrapeptide (A2pm->D-ala)) (middle of chain) | cytosol | 3.4.16.4 | - | -
rxn08892: murein D,D-carboxypeptidase (murein5p5p) (periplasm) | H2O + two linked disacharide pentapeptide murein units (uncrosslinked, middle of chain) ⇌ D-Alanine + two linked disacharide pentapeptide and tetrapeptide murein units (uncrosslinked, middle of chain) | cytosol | 3.4.16.4 | - | -
rxn08893: murein D,D-carboxypeptidase (murein5p4p) (periplasm) | H2O + two linked disacharide pentapeptide and tetrapeptide murein units (uncrosslinked, middle of chain) ⇌ D-Alanine + two linked disacharide tetrapeptide murein units (uncrosslinked, middle of chain) | cytosol | 3.4.16.4 | - | -
rxn08894: murein D,D-carboxypeptidase (murein5p3p) (periplasm) | H2O + two linked disacharide pentapeptide and tripeptide murein units (uncrosslinked, middle of chain) ⇌ D-Alanine + two linked disacharide tetrapeptide and tripeptide murein units (uncrosslinked, middle of chain) | cytosol | 3.4.16.4 | - | -
rxn08929: murein L,D-carboxypeptidase (murein4p3p) (periplasm) | H2O + two linked disacharide tetrapeptide and tripeptide murein units (uncrosslinked, middle of chain) ⇌ D-Alanine + two linked disacharide tripeptide murein units (uncrosslinked, middle of chain) | cytosol | 3.4.17.13 | - | -
rxn08897: murein D,D-endopeptidase (murein5px4p) (periplasm) | H2O + two disacharide linked murein units, pentapeptide crosslinked tetrapeptide (A2pm->D-ala) (middle of chain) ⇌ two linked disacharide pentapeptide and tetrapeptide murein units (uncrosslinked, middle of chain) | cytosol | - | - | -
rxn04137: L-serine:NADP+ 3-oxidoreductase | NADPH + H+ + 2-Aminomalonate semialdehyde → NADP + L-Serine | cytosol | 1.1.1.276 | - | -
rxn04943: L-iditol:NAD+ 2-oxidoreductase | NADH + H+ + L-Sorbose → NAD + L-Iditol | cytosol | 1.1.1.14 | - | -
rxn05050: 5'-ribonucleotide phosphohydrolase | H2O + 5'-Ribonucleotide → Phosphate + H+ + Ribonucleoside | cytosol | 3.1.3.5 | - | -
rxn05247: FACOAL140(ISO) | ATP + CoA + H+ + fa1 → PPi + AMP + fa1coa | cytosol | 6.2.1.3 | - | -
rxn05248: FACOAL150(anteiso) | ATP + CoA + H+ + fa4 → PPi + AMP + fa4coa | cytosol | 6.2.1.3 | - | -
rxn05249: FACOAL150(ISO) | ATP + CoA + H+ + fa3 → PPi + AMP + fa3coa | cytosol | 6.2.1.3 | - | -
rxn05250: FACOAL160(ISO) | ATP + CoA + H+ + fa6 → PPi + AMP + fa6coa | cytosol | 6.2.1.3 | - | -